A KEGG organism pathway
Organism: Jeotgalibacillus malaysiensis (Prokaryotes > Bacteria > Bacilli > Jeotgalibacillus)
Genes are placed on KEGG's reference pathway by orthology. The organism may not use every step.

## Reactions
1D-myo-Inositol 3-phosphate => myo-Inositol. 1D-myo-Inositol 3-phosphate + H2O <=> myo-Inositol + Orthophosphate (R01187, EC 3.1.3.25). Catalysed by myo-inositol-1(or 4)-monophosphatase: JMA_15320.
Inositol 1-phosphate => myo-Inositol. Inositol 1-phosphate + H2O <=> myo-Inositol + Orthophosphate (R01185, EC 3.1.3.25). Catalysed by myo-inositol-1(or 4)-monophosphatase: JMA_15320.
2,4,6/3,5-Pentahydroxycyclohexanone <=> 3D-3,5/4-Trihydroxycyclohexane-1,2-dione. 2,4,6/3,5-Pentahydroxycyclohexanone <=> 3D-3,5/4-Trihydroxycyclohexane-1,2-dione + H2O (R02782, EC 4.2.1.44). Catalysed by inosose dehydratase: JMA_08630.
Glycerone phosphate => D-Glyceraldehyde 3-phosphate. D-Glyceraldehyde 3-phosphate <=> Glycerone phosphate (R01015, EC 5.3.1.1). Catalysed by triosephosphate isomerase (TIM): JMA_26930.
myo-Inositol 4-phosphate => myo-Inositol. myo-Inositol 4-phosphate + H2O <=> myo-Inositol + Orthophosphate (R01186, EC 3.1.3.25). Catalysed by myo-inositol-1(or 4)-monophosphatase: JMA_15320.
scyllo-Inositol <=> 2,4,6/3,5-Pentahydroxycyclohexanone. scyllo-Inositol + NADP+ <=> 2,4,6/3,5-Pentahydroxycyclohexanone + NADPH + H+ (R09954, EC 1.1.1.-). Catalysed by scyllo-inositol 2-dehydrogenase (NADP+): JMA_07090.

The pathway described above: Inositol phosphate metabolism - Jeotgalibacillus malaysiensis
KEGG pathway jeo00562
Class: Metabolism > Carbohydrate metabolism
